Receptor: zgc:174904
Organism: Danio rerio

Ligands in cell-cell communication lists:
icam3: listed by ConnectomeDB2025; inferred from the human pair; PMID 11257134, 15795245
itgam.2: listed by ConnectomeDB2025; inferred from the human pair; PMID 16246332
itgb2: listed by ConnectomeDB2025; inferred from the human pair; PMID 16246332
si:ch211-66e2.3: listed by ConnectomeDB2025; inferred from the human pair; PMID 11017109
vwf: listed by ConnectomeDB2025; inferred from the human pair; PMID 23529928
zgc:198329: listed by ConnectomeDB2025; inferred from the human pair; PMID 16246332, 16282604